MapMan bin: Protein modification > phosphorylation > protein aspartate phosphatase superfamily > FCP phosphatase families > subcluster J phosphatase
Species: Tarenaya hassleriana
Database: MapMan bin assignment (PLAZA 5.0)
Identifier: 18.4.26.1.8
Parent bin: Protein modification > phosphorylation > protein aspartate phosphatase superfamily > FCP phosphatase families

Genes assigned to this bin (1):
- THA.LOC104803191
